A KEGG organism pathway
Organism: Leuconostoc pseudomesenteroides (Prokaryotes > Bacteria > Bacilli > Leuconostoc)
Genes are placed on KEGG's reference pathway by orthology. The organism may not use every step.

## Reaction sequence 1
(1) Acetyl-[acyl-carrier protein] + Malonyl-[acyl-carrier protein] => Acetoacetyl-[acp]. Acetyl-[acyl-carrier protein] + Malonyl-[acyl-carrier protein] <=> Acetoacetyl-[acp] + CO2 + Acyl-carrier protein (R04355, EC 2.3.1.179). Catalysed by 3-oxoacyl-[acyl-carrier-protein] synthase II: fabF (FGL85_00600).
(2) Acetoacetyl-[acp] <=> (3R)-3-Hydroxybutanoyl-[acyl-carrier protein]. (3R)-3-Hydroxybutanoyl-[acyl-carrier protein] + NADP+ <=> Acetoacetyl-[acp] + NADPH + H+ (R04533, EC 1.1.1.100). Catalysed by 3-oxoacyl-[acyl-carrier protein] reductase: FGL85_00605, FGL85_08305.
(3) (3R)-3-Hydroxybutanoyl-[acyl-carrier protein] <=> But-2-enoyl-[acyl-carrier protein]. (3R)-3-Hydroxybutanoyl-[acyl-carrier protein] <=> But-2-enoyl-[acyl-carrier protein] + H2O (R04428, EC 4.2.1.59). Catalysed by 3-hydroxyacyl-[acyl-carrier-protein] dehydratase: fabZ (FGL85_00590), fabZ (FGL85_00635).
(4) But-2-enoyl-[acyl-carrier protein] <=> Butyryl-[acp]. Butyryl-[acp] + NAD+ <=> But-2-enoyl-[acyl-carrier protein] + NADH + H+ (R04429, EC 1.3.1.9). Catalysed by enoyl-[acyl-carrier protein] reductase II: FGL85_00615.
(5) Butyryl-[acp] + Malonyl-[acyl-carrier protein] => 3-Oxohexanoyl-[acp]. Butyryl-[acp] + Malonyl-[acyl-carrier protein] <=> 3-Oxohexanoyl-[acp] + CO2 + Acyl-carrier protein (R04952, EC 2.3.1.179). Catalysed by 3-oxoacyl-[acyl-carrier-protein] synthase II: fabF.
(6) 3-Oxohexanoyl-[acp] <=> (3R)-3-Hydroxyhexanoyl-[acyl-carrier protein]. (3R)-3-Hydroxyhexanoyl-[acyl-carrier protein] + NADP+ <=> 3-Oxohexanoyl-[acp] + NADPH + H+ (R04953, EC 1.1.1.100). Catalysed by 3-oxoacyl-[acyl-carrier protein] reductase: FGL85_00605, FGL85_08305.
(7) (3R)-3-Hydroxyhexanoyl-[acyl-carrier protein] <=> trans-Hex-2-enoyl-[acp]. (3R)-3-Hydroxyhexanoyl-[acyl-carrier protein] <=> trans-Hex-2-enoyl-[acp] + H2O (R04954, EC 4.2.1.59). Catalysed by 3-hydroxyacyl-[acyl-carrier-protein] dehydratase: fabZ.
(8) trans-Hex-2-enoyl-[acp] <=> Hexanoyl-[acp]. Hexanoyl-[acp] + NAD+ <=> trans-Hex-2-enoyl-[acp] + NADH + H+ (R04955, EC 1.3.1.9). Catalysed by enoyl-[acyl-carrier protein] reductase II: FGL85_00615.
(9) Hexanoyl-[acp] + Malonyl-[acyl-carrier protein] => 3-Oxooctanoyl-[acp]. Hexanoyl-[acp] + Malonyl-[acyl-carrier protein] <=> 3-Oxooctanoyl-[acp] + CO2 + Acyl-carrier protein (R04957, EC 2.3.1.179). Catalysed by 3-oxoacyl-[acyl-carrier-protein] synthase II: fabF.
(10) 3-Oxooctanoyl-[acp] <=> (3R)-3-Hydroxyoctanoyl-[acyl-carrier protein]. (3R)-3-Hydroxyoctanoyl-[acyl-carrier protein] + NADP+ <=> 3-Oxooctanoyl-[acp] + NADPH + H+ (R04536, EC 1.1.1.100). Catalysed by 3-oxoacyl-[acyl-carrier protein] reductase: FGL85_00605, FGL85_08305.
(11) (3R)-3-Hydroxyoctanoyl-[acyl-carrier protein] <=> trans-Oct-2-enoyl-[acp]. (3R)-3-Hydroxyoctanoyl-[acyl-carrier protein] <=> trans-Oct-2-enoyl-[acp] + H2O (R04537, EC 4.2.1.59). Catalysed by 3-hydroxyacyl-[acyl-carrier-protein] dehydratase: fabZ.
(12) trans-Oct-2-enoyl-[acp] <=> Octanoyl-[acp]. Octanoyl-[acp] + NAD+ <=> trans-Oct-2-enoyl-[acp] + NADH + H+ (R04958, EC 1.3.1.9). Catalysed by enoyl-[acyl-carrier protein] reductase II: FGL85_00615.
(13) Octanoyl-[acp] + Malonyl-[acyl-carrier protein] => 3-Oxodecanoyl-[acp]. Octanoyl-[acp] + Malonyl-[acyl-carrier protein] <=> 3-Oxodecanoyl-[acp] + CO2 + Acyl-carrier protein (R04960, EC 2.3.1.179). Catalysed by 3-oxoacyl-[acyl-carrier-protein] synthase II: fabF.
(14) 3-Oxodecanoyl-[acp] <=> (3R)-3-Hydroxydecanoyl-[acyl-carrier protein]. (3R)-3-Hydroxydecanoyl-[acyl-carrier protein] + NADP+ <=> 3-Oxodecanoyl-[acp] + NADPH (R04534, EC 1.1.1.100). Catalysed by 3-oxoacyl-[acyl-carrier protein] reductase: FGL85_00605, FGL85_08305.
(15) (3R)-3-Hydroxydecanoyl-[acyl-carrier protein] <=> trans-Dec-2-enoyl-[acp]. (3R)-3-Hydroxydecanoyl-[acyl-carrier protein] <=> trans-Dec-2-enoyl-[acp] + H2O (R04535, EC 4.2.1.59). Catalysed by 3-hydroxyacyl-[acyl-carrier-protein] dehydratase: fabZ.
(16) trans-Dec-2-enoyl-[acp] <=> Decanoyl-[acp]. Decanoyl-[acp] + NAD+ <=> trans-Dec-2-enoyl-[acp] + NADH + H+ (R04961, EC 1.3.1.9). Catalysed by enoyl-[acyl-carrier protein] reductase II: FGL85_00615.
(17) Decanoyl-[acp] + Malonyl-[acyl-carrier protein] => 3-Oxododecanoyl-[acp]. Decanoyl-[acp] + Malonyl-[acyl-carrier protein] <=> 3-Oxododecanoyl-[acp] + CO2 + Acyl-carrier protein (R04963, EC 2.3.1.179). Catalysed by 3-oxoacyl-[acyl-carrier-protein] synthase II: fabF.
(18) 3-Oxododecanoyl-[acp] <=> (3R)-3-Hydroxydodecanoyl-[acyl-carrier protein]. (3R)-3-Hydroxydodecanoyl-[acyl-carrier protein] + NADP+ <=> 3-Oxododecanoyl-[acp] + NADPH + H+ (R04964, EC 1.1.1.100). Catalysed by 3-oxoacyl-[acyl-carrier protein] reductase: FGL85_00605, FGL85_08305.
(19) (3R)-3-Hydroxydodecanoyl-[acyl-carrier protein] <=> trans-Dodec-2-enoyl-[acp]. (3R)-3-Hydroxydodecanoyl-[acyl-carrier protein] <=> trans-Dodec-2-enoyl-[acp] + H2O (R04965, EC 4.2.1.59). Catalysed by 3-hydroxyacyl-[acyl-carrier-protein] dehydratase: fabZ.
(20) trans-Dodec-2-enoyl-[acp] <=> Dodecanoyl-[acyl-carrier protein]. Dodecanoyl-[acyl-carrier protein] + NAD+ <=> trans-Dodec-2-enoyl-[acp] + NADH + H+ (R04724, EC 1.3.1.9). Catalysed by enoyl-[acyl-carrier protein] reductase II: FGL85_00615.
(21) Dodecanoyl-[acyl-carrier protein] + Malonyl-[acyl-carrier protein] => 3-Oxotetradecanoyl-[acp]. Dodecanoyl-[acyl-carrier protein] + Malonyl-[acyl-carrier protein] <=> 3-Oxotetradecanoyl-[acp] + CO2 + Acyl-carrier protein (R04726, EC 2.3.1.179). Catalysed by 3-oxoacyl-[acyl-carrier-protein] synthase II: fabF.
(22) 3-Oxotetradecanoyl-[acp] <=> (3R)-3-Hydroxytetradecanoyl-[acyl-carrier protein]. (3R)-3-Hydroxytetradecanoyl-[acyl-carrier protein] + NADP+ <=> 3-Oxotetradecanoyl-[acp] + NADPH + H+ (R04566, EC 1.1.1.100). Catalysed by 3-oxoacyl-[acyl-carrier protein] reductase: FGL85_00605, FGL85_08305.
(23) (3R)-3-Hydroxytetradecanoyl-[acyl-carrier protein] <=> trans-Tetradec-2-enoyl-[acp]. (3R)-3-Hydroxytetradecanoyl-[acyl-carrier protein] <=> trans-Tetradec-2-enoyl-[acp] + H2O (R04568, EC 4.2.1.59). Catalysed by 3-hydroxyacyl-[acyl-carrier-protein] dehydratase: fabZ.
(24) trans-Tetradec-2-enoyl-[acp] <=> Tetradecanoyl-[acp]. Tetradecanoyl-[acp] + NAD+ <=> trans-Tetradec-2-enoyl-[acp] + NADH + H+ (R04966, EC 1.3.1.9). Catalysed by enoyl-[acyl-carrier protein] reductase II: FGL85_00615.
(25) Tetradecanoyl-[acp] + Malonyl-[acyl-carrier protein] => 3-Oxohexadecanoyl-[acp]. Tetradecanoyl-[acp] + Malonyl-[acyl-carrier protein] <=> 3-Oxohexadecanoyl-[acp] + CO2 + Acyl-carrier protein (R04968, EC 2.3.1.179). Catalysed by 3-oxoacyl-[acyl-carrier-protein] synthase II: fabF.
(26) 3-Oxohexadecanoyl-[acp] <=> (3R)-3-Hydroxypalmitoyl-[acyl-carrier protein]. (3R)-3-Hydroxypalmitoyl-[acyl-carrier protein] + NADP+ <=> 3-Oxohexadecanoyl-[acp] + NADPH + H+ (R04543, EC 1.1.1.100). Catalysed by 3-oxoacyl-[acyl-carrier protein] reductase: FGL85_00605, FGL85_08305.
(27) (3R)-3-Hydroxypalmitoyl-[acyl-carrier protein] <=> trans-Hexadec-2-enoyl-[acp]. (3R)-3-Hydroxypalmitoyl-[acyl-carrier protein] <=> trans-Hexadec-2-enoyl-[acp] + H2O (R04544, EC 4.2.1.59). Catalysed by 3-hydroxyacyl-[acyl-carrier-protein] dehydratase: fabZ.
(28) trans-Hexadec-2-enoyl-[acp] <=> Hexadecanoyl-[acp]. Hexadecanoyl-[acp] + NAD+ <=> trans-Hexadec-2-enoyl-[acp] + NADH + H+ (R04969, EC 1.3.1.9). Catalysed by enoyl-[acyl-carrier protein] reductase II: FGL85_00615.

## Reaction sequence 2 (genes listed for only part of it)
(1) Acetyl-CoA <=> Malonyl-CoA. ATP + Acetyl-CoA + HCO3- <=> ADP + Orthophosphate + Malonyl-CoA (R00742, EC 6.4.1.2). Catalysed by acetyl-CoA carboxylase, biotin carboxylase subunit: FGL85_00585; acetyl-CoA carboxylase carboxyl transferase subunit alpha: FGL85_00575; acetyl-CoA carboxylase carboxyl transferase subunit beta: accD (FGL85_00580); acetyl-CoA carboxylase biotin carboxyl carrier protein: accB (FGL85_00595).
(2) Malonyl-CoA => Malonyl-[acyl-carrier protein]. Malonyl-CoA + Acyl-carrier protein <=> CoA + Malonyl-[acyl-carrier protein] (R01626, EC 2.3.1.39). Catalysed by [acyl-carrier-protein] S-malonyltransferase: FGL85_00610.
(3) From the substrate of step 1: Acetyl-CoA => Acetyl-[acyl-carrier protein]. Reaction R01624. No gene is listed for this step.
(4) Acetyl-[acyl-carrier protein] + Malonyl-[acyl-carrier protein] => Acetoacetyl-[acp]. Reaction R04355 (fabF), as in step 1 of reaction sequence 1.
  Alternative to steps 3-4: Acetyl-CoA + Malonyl-[acyl-carrier protein] => Acetoacetyl-[acp]. Acetyl-CoA + Malonyl-[acyl-carrier protein] <=> Acetoacetyl-[acp] + CoA + CO2 (R10707, EC 2.3.1.180). Catalysed by 3-oxoacyl-[acyl-carrier-protein] synthase III: FGL85_00625, FGL85_00455.

## Further reactions
  Hexadecanoic acid => Palmitoyl-CoA. ATP + Hexadecanoic acid + CoA <=> AMP + Palmitoyl-CoA + Diphosphate (R01280, EC 6.2.1.3). Catalysed by long-chain-fatty-acid---CoA ligase: FGL85_03840.
  Acyl-[acyl-carrier protein] + Malonyl-[acyl-carrier protein] => 3-Oxoacyl-[acyl-carrier protein]. Acyl-[acyl-carrier protein] + Malonyl-[acyl-carrier protein] <=> 3-Oxoacyl-[acyl-carrier protein] + CO2 + Acyl-carrier protein (R02768, EC 2.3.1.179). Catalysed by 3-oxoacyl-[acyl-carrier-protein] synthase II: fabF.
  3-Oxoacyl-[acyl-carrier protein] <=> (3R)-3-Hydroxyacyl-[acyl-carrier protein]. (3R)-3-Hydroxyacyl-[acyl-carrier protein] + NADP+ <=> 3-Oxoacyl-[acyl-carrier protein] + NADPH + H+ (R02767, EC 1.1.1.100). Catalysed by 3-oxoacyl-[acyl-carrier protein] reductase: FGL85_00605, FGL85_08305.
  (3R)-3-Hydroxyacyl-[acyl-carrier protein] <=> trans-2,3-Dehydroacyl-[acyl-carrier protein]. (3R)-3-Hydroxyacyl-[acyl-carrier protein] <=> trans-2,3-Dehydroacyl-[acyl-carrier protein] + H2O (R10208, EC 4.2.1.59). Catalysed by 3-hydroxyacyl-[acyl-carrier-protein] dehydratase: fabZ.
  trans-2,3-Dehydroacyl-[acyl-carrier protein] <=> Acyl-[acyl-carrier protein]. Acyl-[acyl-carrier protein] + NAD+ <=> trans-2,3-Dehydroacyl-[acyl-carrier protein] + NADH + H+ (R01403, EC 1.3.1.9). Catalysed by enoyl-[acyl-carrier protein] reductase II: FGL85_00615.
  Hexadecanoyl-[acp] + Malonyl-[acyl-carrier protein] => 3-Oxostearoyl-[acp]. Hexadecanoyl-[acp] + Malonyl-[acyl-carrier protein] <=> 3-Oxostearoyl-[acp] + Acyl-carrier protein + CO2 (R07762, EC 2.3.1.179). Catalysed by 3-oxoacyl-[acyl-carrier-protein] synthase II: fabF.
  3-Oxostearoyl-[acp] <=> (3R)-3-Hydroxyoctadecanoyl-[acyl-carrier protein]. 3-Oxostearoyl-[acp] + NADPH + H+ <=> (3R)-3-Hydroxyoctadecanoyl-[acyl-carrier protein] + NADP+ (R07763, EC 1.1.1.100). Catalysed by 3-oxoacyl-[acyl-carrier protein] reductase: FGL85_00605, FGL85_08305.
  (3R)-3-Hydroxyoctadecanoyl-[acyl-carrier protein] <=> (2E)-Octadecenoyl-[acp]. (3R)-3-Hydroxyoctadecanoyl-[acyl-carrier protein] <=> (2E)-Octadecenoyl-[acp] + H2O (R07764, EC 2.3.1.-, 4.2.1.-). Catalysed by 3-hydroxyacyl-[acyl-carrier-protein] dehydratase: fabZ.
  (2E)-Octadecenoyl-[acp] <=> Octadecanoyl-[acyl-carrier protein]. (2E)-Octadecenoyl-[acp] + NADH + H+ <=> Octadecanoyl-[acyl-carrier protein] + NAD+ (R07765, EC 1.3.1.9). Catalysed by enoyl-[acyl-carrier protein] reductase II: FGL85_00615.
  Long-chain fatty acid => Long-chain acyl-CoA. ATP + Long-chain fatty acid + CoA <=> AMP + Diphosphate + Long-chain acyl-CoA (R00390, EC 6.2.1.3). Catalysed by long-chain-fatty-acid---CoA ligase: FGL85_03840.

## Other genes on the map
  FGL85_00620: acyl carrier protein [K02078]
  acpP (FGL85_05210): acyl carrier protein [K02078]

This pathway is Fatty acid biosynthesis - Leuconostoc pseudomesenteroides.
KEGG pathway lpse00061
Class: Metabolism > Lipid metabolism

## Modules complete in this genome
  beta-Oxidation, acyl-CoA synthesis (M00086)
  Fatty acid biosynthesis, initiation (M00082)
  Fatty acid biosynthesis, elongation (M00083)
